Organism: Drosophila melanogaster

Inferred computationally, by protein orthology, from the curated human pathway; names of forms and residue numbers follow that pathway's proteins.

Steps (the source gives no order):

Reaction 1: Rearrangement and mobilization of Mcm2-7
Equation: MCM2-7 -> MCM2 + MCM4:MCM6:MCM7 + MCM3 + MCM5
Compartment: nucleoplasm
Where:
  MCM2-7 = complex of MCM3:MCM5, MCM2:MCM4:MCM6:MCM7
  MCM3:MCM5 = complex of MCM3, MCM5
  MCM2:MCM4:MCM6:MCM7 = complex of MCM2, MCM4:MCM6:MCM7
  MCM4:MCM6:MCM7 = complex of MCM7, MCM6, MCM4 (dpa)
Evidence (PubMed): 10872463, 10567526, 9335335, 10677495, 11282021, 10884341, 9305914, 10834843, 12364596, 11454864, 10748114, 10611290

Reaction 2: CDT1 binds geminin
Equation: dup + geminin -> CDT1:GMNN
Compartment: nucleoplasm
Where:
  CDT1:GMNN = complex of dup, geminin
Evidence (PubMed): 11125146, 25231993
Follows, from another pathway: Cdt1 is displaced from the pre-replicative complex

Participating genes (sub-pathways included) (74): APC10, APC4, APC7, CG8188, Cdc16, Cdc23, Cdc27, Cdc6, Cdk2, Cul1, CycA, CycE, Mcm2, Mcm3, Mcm5, Mcm6, Mcm7, Orc1, Orc2, Orc3, Orc4, Orc5, Orc6, Prosalpha1, Prosalpha2, Prosalpha3, Prosalpha4, Prosalpha4T1, Prosalpha4T2, Prosalpha5, Prosalpha6, Prosalpha7, Prosbeta1, Prosbeta2, Prosbeta3, Prosbeta4, Prosbeta5, Prosbeta7, Roc1a, RpL40, RpS27A, Rpn1, Rpn11, Rpn12, Rpn13, Rpn2, Rpn3, Rpn5, Rpn6, Rpn7, Rpn8, Rpn9, Rpt1, Rpt2, Rpt3, Rpt4, Rpt5, Rpt6, Skp2, SkpA, Ubc2, Ubi-p5E, Ubi-p63E, dpa, dup, eff, fzr, geminin, ida, lmgA, mr, rec, shtd, vih

Name of the pathway: Switching of origins to a post-replicative state
Reactome R-DME-69052

Part of: Synthesis of DNA
Contains the pathways:
- Orc1 removal from chromatin
- CDK-mediated phosphorylation and removal of Cdc6